# Cell cycle organisation > mitosis and meiosis > meiotic recombination > meiotic double strand break processing > MRE11-RAD50-NBS1 (MRN) complex > component NBS1

Organism: Triticum aestivum
Source: MapMan bin assignment (PLAZA 5.0)

Genes assigned to this bin (3):
- LOC123046539 (nijmegen breakage syndrome 1 protein)
- LOC123181133 (nijmegen breakage syndrome 1 protein)
- LOC123122050 (nijmegen breakage syndrome 1 protein)

Identifier: 13.3.5.3.1.3
Parent bin: Cell cycle organisation > mitosis and meiosis > meiotic recombination > meiotic double strand break processing > MRE11-RAD50-NBS1 (MRN) complex
